5-methoxycarbonylmethyl-2-thiouridine-tRNA biosynthesis in Thryothorus ludovicianus

Class: tRNA modification. Proteins placed by automatic annotation (unreviewed entries).

Other members. Genes: Elp2 (THRLUD_R11100, A0A7K7Y6B3), Elp6 (THRLUD_R11380, A0A7K7YAC0), Urm1 (THRLUD_R06204, A0A7K7YVU3), Elp4 (THRLUD_R07816, A0A7K7Z2T7)
